# Protein translocation > chloroplast > inner envelope Sec2 post-import insertion system

Organism: Olea europaea
Source: MapMan bin assignment (PLAZA 5.0)

Protein translocation > chloroplast > inner envelope Sec2 post-import insertion system > component SecA2 (1):
Oeu051970.1

Protein translocation > chloroplast > inner envelope Sec2 post-import insertion system > component SecY2 (1):
- Oeu028078.2

Protein translocation > chloroplast > inner envelope Sec2 post-import insertion system > component SecE2 (1):
- Oeu025102.1

Identifier: 23.1.4
Parent bin: Protein translocation > chloroplast
Child terms with annotated genes: Protein translocation > chloroplast > inner envelope Sec2 post-import insertion system > component SecA2 (1); Protein translocation > chloroplast > inner envelope Sec2 post-import insertion system > component SecY2 (1); Protein translocation > chloroplast > inner envelope Sec2 post-import insertion system > component SecE2 (1)
